Organism: Brassica rapa
Source: MapMan bin assignment (PLAZA 5.0)

Genes assigned to this bin (1):
- BraA09t41908Z

MapMan bin: Phytohormone action > auxin > biosynthesis > indole-3-acetamide (IAM) pathway > indole-3-acetamide hydrolase
Identifier: 11.2.1.2.1
Parent bin: Phytohormone action > auxin > biosynthesis > indole-3-acetamide (IAM) pathway
